Roseitalea-porphyridii (paromita98/RECONSTRUCTION-OF-GENOME-SCALE-METABOLIC-MODEL): Fe(II) oxidation
Organism: Roseitalea porphyridii
8 reactions and 11 genes.

1. quinone reductase (rxn08976_c0), EC 1.6.5.2
   H+ + NADH + 2-Demethylmenaquinone 8 -> NAD + 2-Demethylmenaquinol 8  (cytosol)
   Genes: NZ_CP036532_1_1656497_1657093

2. ubiquinol---cytochrome-c reductase (rxn12750_c0), EC 7.1.1.8, 1.10.2.2
   2 Cytochrome c3+ [extracellular space] + Ubiquinol-8 [extracellular space] -> 2 H+ [cytosol] + 2 Cytochrome c2+ [extracellular space] + Ubiquinone-8 [extracellular space]
   Genes: NZ_CP036532_1_2834239_2833064

3. Ferrocytochrome-c:oxygen oxidoreductase (rxn00058_c0), EC 1.9.3.1
   4 H+ + O2 + 4 Cytochrome c2+ -> 2 H2O + 4 Cytochrome c3+  (cytosol)
   Genes: (NZ_CP036532_1_1002372_1003976 or NZ_CP036532_1_2460455_2462020 or NZ_CP036532_1_590749_589046) and NZ_CP036532_1_1005845_1006720 and NZ_CP036532_1_2462137_2462811

4. Ubiquinol:ferricytochrome-c oxidoreductase (rxn06106_c0), EC 7.1.1.8, 1.10.2.2
   2 Cytochrome c3+ + QH2 -> 2 H+ + 2 Cytochrome c2+ + Q  (cytosol)
   Genes: NZ_CP036532_1_2834239_2833064

5. cytochrome-c reductase (menaquinol 7: 3 protons) (rxn10044_c0), EC 7.1.1.8, 1.10.2.2
   H+ [cytosol] + 2 Cytochrome c3+ [cytosol] + mql7 [cytosol] <-> 2 Cytochrome c2+ [cytosol] + 3 H+ [extracellular space] + Menaquinone 7 [cytosol]
   Genes: NZ_CP036532_1_2834239_2833064

6. quinone reductase (rxn05747_c0), EC 1.6.5.2
   H+ + NADH + Menaquinone 7 -> NAD + mql7  (cytosol)
   Genes: NZ_CP036532_1_1656497_1657093

7. NADH:ubiquinone oxidoreductase (rxn06108_c0), EC 1.6.5.9
   H+ + NADH + Q -> NAD + QH2  (cytosol)
   Genes: (NZ_CP036532_1_1496983_1498158 or NZ_CP036532_1_937490_938635) and NZ_CP036532_1_1502070_1503071 and NZ_CP036532_1_1506993_1508105

8. cytochrome-c reductase (ubiquinol8: 4 protons translocated) (rxn13689_c0), EC 7.1.1.8, 1.10.2.2
   2 Cytochrome c3+ [cytosol] + Ubiquinol-8 [cytosol] -> 2 Cytochrome c2+ [cytosol] + 2 H+ [extracellular space] + Ubiquinone-8 [cytosol]
   Genes: NZ_CP036532_1_2834239_2833064

Genes: NZ_CP036532_1_1002372_1003976, NZ_CP036532_1_2460455_2462020, NZ_CP036532_1_590749_589046, NZ_CP036532_1_1005845_1006720, NZ_CP036532_1_2462137_2462811, NZ_CP036532_1_1656497_1657093, NZ_CP036532_1_2834239_2833064, NZ_CP036532_1_1496983_1498158, NZ_CP036532_1_937490_938635, NZ_CP036532_1_1502070_1503071, NZ_CP036532_1_1506993_1508105